# DNA damage response > base excision repair (BER) > methyladenine-DNA glycosylase (MAG)

Organism: Brachypodium distachyon
Source: MapMan bin assignment (PLAZA 5.0)

Genes assigned to this bin (1):
- LOC100822861 (DNA-3-methyladenine glycosylase)

Identifier: 14.5.3
Parent bin: DNA damage response > base excision repair (BER)
